Methylglyoxal Metabolism in Propionimicrobium lymphophilum DSM 4903
Subsystem of EMBL GEMs Propionimicrobium lymphophilum DSM 4903, a genome-scale metabolic model of Propionimicrobium lymphophilum DSM 4903. It holds 4 reactions and 6 genes.
The model file names no subsystems; reactions are grouped by the subsystem or pathway that their identifiers have in BiGG, VMH, KEGG or MetaCyc, so a group may be only a fragment of its pathway.

- H2O + (R)-S-Lactoylglutathione -> Reduced glutathione + H+ + D-Lactate in the cytosol. Hydroxyacylglutathione hydrolase (EC 3.1.2.6), encoded by WP_028821942.1 or WP_081675578.1.
- H+ + D-Lactaldehyde + NADH <-> (R)-Propane-1,2-diol + NAD+ in the cytosol. Lacaldehyde reductase (R-propane-1,2-diol forming) (EC 1.1.1.77), encoded by WP_028821955.1.
- Dihydroxyacetone phosphate -> Methylglyoxal + Phosphate in the cytosol. Methylglyoxal synthase (EC 4.2.3.3), encoded by WP_036915782.1 (can also be spontaneous).
- H+ + Methylglyoxal + NADPH -> Acetol + NADP+ in the cytosol. Aldose reductase (methylglyoxal) (EC 1.1.1.-), encoded by WP_028822008.1 or WP_028822337.1.